Solute transport > carrier-mediated transport > MOP superfamily > MATE family > metabolite transporter (DTX)
Schrenkiella parvula, MapMan bin assignment (PLAZA 5.0)

Identifier: 24.2.4.1.1
Parent bin: Solute transport > carrier-mediated transport > MOP superfamily > MATE family

Genes assigned to this bin (44):
Sp1g10280 Sp1g11520 Sp1g13490 Sp1g20740 Sp1g28610 Sp1g28620 Sp1g28630 Sp1g34550 Sp1g38000 Sp2g02650 Sp2g05250 Sp2g15700 Sp2g19480 Sp2g28460 Sp2g28465 Sp3g19700 Sp3g21210 Sp3g23060 Sp4g16640 Sp4g20850 Sp5g03950 Sp5g21720 Sp5g21730 Sp5g21740 Sp5g21760
Sp5g26310 Sp5g26940 Sp5g28880 Sp6g00420 Sp6g14300 Sp6g14670 Sp6g24680 Sp6g26520 Sp6g33030 Sp7g20080 Sp7g20090 Sp7g20100 Sp7g20850 Sp7g21120 Sp7g23670 Sp7g27060 SpUn0020_0040 SpUn0480_0010 SpUn0480_0020
